Estrogen biosynthesis in Acanthochromis polyacanthus

Class: Steroid biosynthesis. Proteins placed by automatic annotation (unreviewed entries).

Member: 17beta-estradiol 17-dehydrogenase (EC 1.1.1.62). Genes: ENSAPOG00000023384.1 (A0A3Q1FRJ3)
  17beta-estradiol + NADP(+) = estrone + NADPH + H(+) [RHEA:24616]
  17beta-estradiol + NAD(+) = estrone + NADH + H(+) [RHEA:24612]
